Organism: Ruania alkalisoli RN3S43, genome GCF_014960965.1 (Actinomycetota); 10 of 15 orthologous groups of one pathway present.

- FabD, Malonyl CoA-acyl carrier protein transacylase (COG0331; EC 2.3.1.39): IM660_RS10785 (WP_193495432.1, 320 aa)
  holo-[ACP] + malonyl-CoA = malonyl-[ACP] + CoA
- FabH, 3-oxoacyl-[acyl-carrier-protein] synthase III (COG0332; EC 2.3.1.41;EC 2.3.1.180): IM660_RS10790 (WP_193495434.1, 352 aa), IM660_RS17155 (WP_193496989.1, 376 aa)
  a fatty acyl-[ACP] + malonyl-[ACP] + H(+) = a 3-oxoacyl-[ACP] + holo-[ACP] + CO2; malonyl-[ACP] + acetyl-CoA + H(+) = 3-oxobutanoyl-[ACP] + CO2 + CoA
- FabG, 3-oxoacyl-[acyl-carrier-protein] reductase (COG1028; EC 1.1.1.100): IM660_RS00250 (WP_193497469.1, 254 aa), IM660_RS00490 (WP_193497508.1, 255 aa), IM660_RS00555 (WP_210769050.1, 640 aa), IM660_RS01730 (WP_193497729.1, 253 aa), IM660_RS02070 (WP_193497789.1, 257 aa), IM660_RS02275 (WP_193497823.1, 248 aa), IM660_RS02970 (WP_193497945.1, 256 aa), IM660_RS04075 (WP_193498138.1, 254 aa), IM660_RS04300 (WP_193498177.1, 270 aa), IM660_RS04435 (WP_193498201.1, 242 aa), IM660_RS04805 (WP_193498268.1, 262 aa), IM660_RS04890 (WP_193498283.1, 246 aa), IM660_RS05950 (WP_193498462.1, 236 aa), IM660_RS05995 (WP_193498471.1, 225 aa), IM660_RS06070 (WP_193498483.1, 290 aa), IM660_RS08455 (WP_193498884.1, 238 aa), IM660_RS13580 (WP_193496255.1, 275 aa), IM660_RS14560 (WP_193496564.1, 248 aa), IM660_RS15770 (WP_193496762.1, 262 aa), IM660_RS15815 (WP_193496770.1, 255 aa), IM660_RS16025 (WP_193496808.1, 261 aa), IM660_RS16085 (WP_193496818.1, 678 aa), IM660_RS16765 (WP_193496925.1, 448 aa), IM660_RS17815 (WP_193497103.1, 268 aa), IM660_RS18150 (WP_193497165.1, 248 aa)
  a (3R)-hydroxyacyl-[ACP] + NADP(+) = a 3-oxoacyl-[ACP] + NADPH + H(+)
- FabI, Enoyl-[acyl-carrier-protein] reductase (COG0623; EC 1.3.1.9): IM660_RS08460 (WP_193498885.1, 255 aa)
  a 2,3-saturated acyl-[ACP] + NAD(+) = a (2E)-enoyl-[ACP] + NADH + H(+)
- FabB, 3-oxoacyl-[acyl-carrier-protein] synthase (COG0304; EC 2.3.1.41): IM660_RS10800 (WP_193495435.1, 414 aa)
  a fatty acyl-[ACP] + malonyl-[ACP] + H(+) = a 3-oxoacyl-[ACP] + holo-[ACP] + CO2
- PaaJ, Acetyl-CoA acetyltransferase (COG0183; EC 2.3.1.9): IM660_RS10165 (WP_193495202.1, 409 aa), IM660_RS16760 (WP_193496924.1, 447 aa), IM660_RS17650 (WP_193497072.1, 393 aa)
  2 acetyl-CoA = acetoacetyl-CoA + CoA
- FadB, 3-hydroxyacyl-CoA dehydrogenase (COG1250; EC 1.1.1.35): IM660_RS00295 (WP_193497476.1, 324 aa), IM660_RS10170 (WP_193495204.1, 679 aa)
  a (3S)-3-hydroxyacyl-CoA + NAD(+) = a 3-oxoacyl-CoA + NADH + H(+)
- CaiD, Enoyl-CoA hydratase/carnithine racemase (COG1024; EC 4.2.1.17;EC 4.2.1.149): IM660_RS01745 (WP_193497732.1, 364 aa), IM660_RS10170 (WP_193495204.1, 679 aa), IM660_RS17755 (WP_193497092.1, 260 aa)
  (1) a 4-saturated-(3S)-3-hydroxyacyl-CoA = a (3E)-enoyl-CoA + H2O. (2) a (3S)-3-hydroxyacyl-CoA = a (2E)-enoyl-CoA + H2O; (R)-carnitinyl-CoA = crotonobetainyl-CoA + H2O
- CaiA, Acyl-CoA dehydrogenase (COG1960; EC 1.3.99.-): IM660_RS03945 (WP_193498116.1, 637 aa), IM660_RS06410 (WP_246465181.1, 395 aa), IM660_RS07235 (WP_193498673.1, 394 aa), IM660_RS16750 (WP_193496923.1, 684 aa)
- AcpP, Acyl carrier protein (COG0236): IM660_RS10795 (WP_159620681.1, 82 aa)
Not found in this genome: AccA (COG0825), AccB (COG0511), AccC (COG0439), AccD (COG0777), FabA (COG0764)

Pathway or system: Fatty acids biosynthesis.
